Organism: Dyadobacter psychrotolerans. Proteins placed by automatic annotation (unreviewed entries).

Member: tRNA-guanosine(34) preQ1 transglycosylase (EC 2.4.2.29). Genes: tgt (E0F88_24575, A0A4V6PFP6)
  7-aminomethyl-7-carbaguanine + guanosine(34) in tRNA = 7-aminomethyl-7-carbaguanosine(34) in tRNA + guanine [RHEA:24104]
Member: S-adenosylmethionine:tRNA ribosyltransferase-isomerase (EC 2.4.99.17). Genes: queA (E0F88_23445, A0A4R5DDT7), queA (E0F88_20445, A0A4R5DPM4)
  7-aminomethyl-7-carbaguanosine(34) in tRNA + S-adenosyl-L-methionine = epoxyqueuosine(34) in tRNA + adenine + L-methionine + 2 H(+) [RHEA:32155]
Member: epoxyqueuosine reductase (EC 1.17.99.6). Genes: queG (E0F88_09265, A0A4R5DQ85)
  epoxyqueuosine(34) in tRNA + AH2 = queuosine(34) in tRNA + A + H2O [RHEA:32159]

Pathway: tRNA-queuosine biosynthesis (trna modification) in Dyadobacter psychrotolerans.
